# ATP-dependent chromatin remodeling - Molothrus aeneus (bronzed cowbird)
KEGG pathway maen03082
Organism: Molothrus aeneus (bronzed cowbird) (Eukaryotes > Animals > Birds > Passeriformes)
Derived from the reference map by orthology, which does not show that the pathway is active here.
Only part of this genome's gene assignments is listed here.
Class: Genetic Information Processing > Chromosome

## Genes
* POLE3 (136564663): DNA polymerase epsilon subunit 3 [K02326; EC 2.7.7.7]
* UCHL5 (136559913): ubiquitin carboxyl-terminal hydrolase L5 [K05610; EC 3.4.19.12]
* 136562128: actin beta/gamma 1 [K05692]
* ACTB (136563301): actin beta/gamma 1 [K05692]
* ACTG1 (136566662): actin beta/gamma 1 [K05692]
* HDAC2 (136554012): histone deacetylase 1/2 [K06067; EC 3.5.1.98]
* HDAC1 (136566026): histone deacetylase 1/2 [K06067; EC 3.5.1.98]
* TRRAP (136563346): transformation/transcription domain-associated protein [K08874]
* YY1 (136557838): transcription factor YY [K09201]
* RBBP4 (136565823): histone-binding protein RBBP4 [K10752]
* KAT5 (136570180): histone acetyltransferase HTATIP [K11304; EC 2.3.1.48]
* EP400 (136564199): E1A-binding protein p400 [K11320; EC 5.6.2.-]
* SMARCB1 (136564476): SWI/SNF-related matrix-associated actin-dependent regulator of chromatin subfamily B member 1 [K11648]
* SMARCC1 (136556623): SWI/SNF-related matrix-associated actin-dependent regulator of chromatin subfamily C [K11649]
* SMARCC2 (136567867): SWI/SNF-related matrix-associated actin-dependent regulator of chromatin subfamily C [K11649]
* SMARCD3 (136556348): SWI/SNF-related matrix-associated actin-dependent regulator of chromatin subfamily D [K11650]
* SMARCD2 (136567231): SWI/SNF-related matrix-associated actin-dependent regulator of chromatin subfamily D [K11650]
* SMARCD1 (136567973): SWI/SNF-related matrix-associated actin-dependent regulator of chromatin subfamily D [K11650]
* ARID1B (136554721): AT-rich interactive domain-containing protein 1 [K11653]
* ARID1A (136565861): AT-rich interactive domain-containing protein 1 [K11653]
* SMARCA5 (136556332): SWI/SNF-related matrix-associated actin-dependent regulator of chromatin subfamily A member 5 [K11654; EC 5.6.2.-]
* BAZ1A (136558181): bromodomain adjacent to zinc finger domain protein 1A [K11655]
* RSF1 (136571703): remodeling and spacing factor 1 [K11657]
* BAZ1B (136565225): bromodomain adjacent to zinc finger domain protein 1B [K11658]
* ACTR6 (136556964): actin-related protein 6 [K11662]
* ZNHIT1 (136570964): zinc finger HIT domain-containing protein 1 [K11663]
* INO80 (136558166): chromatin-remodeling ATPase INO80 [K11665; EC 5.6.2.-]
* INO80D (136558571): INO80 complex subunit D [K11668]
* ACTR8 (136561594): actin-related protein 8 [K11673]
* MCRS1 (136567980): microspherule protein 1 [K11674]
* 136562731: SWI/SNF-related matrix-associated actin-dependent regulator of chromatin subfamily A member 1 [K11727; EC 5.6.2.-]
* ARID2 (136556863): AT-rich interactive domain-containing protein 2 [K11765]
* DPF2 (136570205): zinc finger protein ubi-d4 [K13196]
* SS18L1 (136563743): protein SSXT [K15623]
* SS18 (136564526): protein SSXT [K15623]
* DPF3 (136558105): zinc finger protein neuro-d4/cer-d4 [K22198]
* GATAD2A (136566912): transcriptional repressor p66 [K23194]
* GATAD2B (136568215): transcriptional repressor p66 [K23194]
* CECR2 (136556923): cat eye syndrome critical region protein 2 [K25830]
